Pathway: Protein export - Tardiphaga robiniae
KEGG pathway trb03060
Organism: Tardiphaga robiniae (Prokaryotes > Bacteria > Alphaproteobacteria > Tardiphaga)
The steps and any description are KEGG's general ones. This genome's genes are matched to them by orthology.
Class: Genetic Information Processing > Folding, sorting and degradation

The protein export is the active transport of proteins from the cytoplasm to the exterior of the cell, or to the periplasmic compartment in Gram-negative bacteria. The sec dependent pathway is the general protein export system that transports newly synthesized proteins into or across the cell membrane. The translocation channel is formed from a conserved trimeric membrane protein complex, called the Sec61/SecY complex. The twin-arginine translocation (Tat) pathway is another protein transport system that transports folded proteins in bacteria, archaea, and chloroplasts. Many Tat systems comprise three functionally different membrane proteins, TatA, TatB, and TatC, but TatA and TatE seem to have overlapping functions, with TatA having by far the more important role.

## Genes
  secY (HB776_11765): preprotein translocase subunit SecY [K03076]
  secE (HB776_11990): preprotein translocase subunit SecE [K03073]
  secG (HB776_06735): preprotein translocase subunit SecG [K03075]
  secD (HB776_07015): protein translocase subunit SecD [K03072]
  secF (HB776_07020): protein translocase subunit SecF [K03074]
  yajC (HB776_07010): preprotein translocase subunit YajC [K03210]
  yidC (HB776_27335): membrane protein insertase YidC [K03217]
  secA (HB776_21715): preprotein translocase subunit SecA [K03070; EC 7.4.2.8]
  secB (HB776_24125): protein-export chaperone SecB [K03071]
  ffh (HB776_24960): signal recognition particle protein [K03106; EC 3.6.5.4]
  ftsY (HB776_24920): signal recognition particle-docking protein FtsY [K03110]
  HB776_06950: twin-arginine translocase TatA/TatE family subunit [K03116]
  tatB (HB776_06955): twin-arginine translocase subunit TatB [K03117]
  tatC (HB776_06960): twin-arginine translocase subunit TatC [K03118]
  lepB (HB776_26550): signal peptidase I [K03100; EC 3.4.21.89]
  lepB (HB776_11110): signal peptidase I [K03100; EC 3.4.21.89]
  HB776_29835: signal peptidase II [K03101; EC 3.4.23.36]
